Organism: Musa acuminata
Source: MapMan bin assignment (PLAZA 5.0)

COP9 signalosome complex (14):
Ma02_g02450, Ma02_g13950, Ma02_g22410, Ma04_g28220, Ma05_g03910, Ma06_g10100, Ma06_g24970, Ma08_g11670, Ma08_g31620, Ma09_g19500, Ma10_g01960, Ma11_g03120, Ma11_g13720, Ma11_g15940

Deneddylase activities (4):
Ma00_g01020, Ma03_g00010, Ma09_g18980, Ma11_g21330

MapMan bin: Protein homeostasis > ubiquitin-proteasome system > ubiquitin-fold protein deconjugation > RUB deconjugation
Identifier: 19.2.3.3
Parent bin: Protein homeostasis > ubiquitin-proteasome system > ubiquitin-fold protein deconjugation
Child terms with annotated genes: Protein homeostasis > ubiquitin-proteasome system > ubiquitin-fold protein deconjugation > RUB deconjugation > COP9 signalosome complex (14); Protein homeostasis > ubiquitin-proteasome system > ubiquitin-fold protein deconjugation > RUB deconjugation > deneddylase activities (4)
